L-leucine biosynthesis in Dyadobacter koreensis

Class: Amino-acid biosynthesis. Proteins placed by automatic annotation (unreviewed entries).

Sub-pathway: L-leucine from 3-methyl-2-oxobutanoate
Step 2 of 4: 3-isopropylmalate dehydratase (EC 4.2.1.33). Genes: leuC (SAMN04487995_5377, A0A1H6ZVE7), SAMN04487995_5379 (A0A1H6ZVH5)
  (2R,3S)-3-isopropylmalate = (2S)-2-isopropylmalate [RHEA:32287]
Step 3 of 4: 3-isopropylmalate dehydrogenase (EC 1.1.1.85). Genes: leuB (SAMN04487995_5381, A0A1H7A020)
  (2R,3S)-3-isopropylmalate + NAD(+) = 4-methyl-2-oxopentanoate + CO2 + NADH [RHEA:32271]
Step 4 of 4: branched-chain-amino-acid transaminase (EC 2.6.1.42). Genes: SAMN04487995_3051 (A0A1H6VM03)
  L-leucine + 2-oxoglutarate = 4-methyl-2-oxopentanoate + L-glutamate [RHEA:18321]
  L-valine + 2-oxoglutarate = 3-methyl-2-oxobutanoate + L-glutamate [RHEA:24813]
  L-isoleucine + 2-oxoglutarate = (S)-3-methyl-2-oxopentanoate + L-glutamate [RHEA:24801]
Step 4 of 4: branched-chain-amino-acid transaminase (EC 2.6.1.42). Genes: SAMN04487995_3780 (A0A1H6X8K1)
  L-isoleucine + 2-oxoglutarate = (S)-3-methyl-2-oxopentanoate + L-glutamate [RHEA:24801]
  L-leucine + 2-oxoglutarate = 4-methyl-2-oxopentanoate + L-glutamate [RHEA:18321]
  L-valine + 2-oxoglutarate = 3-methyl-2-oxobutanoate + L-glutamate [RHEA:24813]
